Methionine biosynthesis in Halorussus pelagicus RC-68

Genome GCF_004087835.1 (Euryarchaeota); 6 of 10 orthologous groups present.

- ThrA, Homoserine dehydrogenase (COG0460; EC 1.1.1.3): EP007_RS09210 (WP_128477376.1, 314 aa)
- MetC, Cystathionine gamma-synthase (COG0626; EC 2.5.1.48): EP007_RS04320 (WP_128476484.1, 434 aa), EP007_RS13680 (WP_128478187.1, 388 aa)
- MET2, Homoserine O-acetyltransferase (COG2021; EC 2.3.1.31): EP007_RS05535 (WP_128476700.1, 398 aa)
- MET17, O-acetylhomoserine sulfhydrylase (COG2873; EC 2.5.1.49): EP007_RS05530 (WP_128476699.1, 434 aa), EP007_RS08660 (WP_128477273.1, 434 aa)
- MetE, Methionine synthase II (cobalamin-independent) (COG0620; EC 2.1.1.14): EP007_RS13715 (WP_128478193.1, 335 aa), EP007_RS13720 (WP_128478194.1, 370 aa)
- MetK2, Archaeal S-adenosylmethionine synthetase (COG1812; EC 2.5.1.6): EP007_RS00720 (WP_128475826.1, 403 aa)
Not found in this genome: MetA (COG1897), MetH1 (COG0646), MetH2 (COG1410), MetK (COG0192)
